Organism: Durio zibethinus
Source: MapMan bin assignment (PLAZA 5.0)

Component GCN5/ADA4 (1):
Duzib133G0403

Component ADA2 (3):
Duzib268G0509, Duzib160G0097, Duzib235G1030

Component ADA3 (3):
Duzib168G0030, Duzib170G0349, Duzib168G1834

Component SGF29 (4):
Duzib187G0323, Duzib187G0149, Duzib264G0165, Duzib147G1449

MapMan bin: RNA biosynthesis > RNA polymerase II-dependent transcription > transcription co-activation > SAGA complex > HAT histone acetyltransferase module
Identifier: 15.3.4.3.1
Parent bin: RNA biosynthesis > RNA polymerase II-dependent transcription > transcription co-activation > SAGA complex
Child terms with annotated genes: RNA biosynthesis > RNA polymerase II-dependent transcription > transcription co-activation > SAGA complex > HAT histone acetyltransferase module > component GCN5/ADA4 (1); RNA biosynthesis > RNA polymerase II-dependent transcription > transcription co-activation > SAGA complex > HAT histone acetyltransferase module > component ADA2 (3); RNA biosynthesis > RNA polymerase II-dependent transcription > transcription co-activation > SAGA complex > HAT histone acetyltransferase module > component ADA3 (3); RNA biosynthesis > RNA polymerase II-dependent transcription > transcription co-activation > SAGA complex > HAT histone acetyltransferase module > component SGF29 (4)
